Pathway: C5-Branched dibasic acid metabolism - Aquitalea sp. USM4
KEGG pathway aqs00660
Organism: Aquitalea sp. USM4 (Prokaryotes > Bacteria > Betaproteobacteria > Aquitalea)
The steps and any description are KEGG's general ones. This genome's genes are matched to them by orthology.
Class: Metabolism > Carbohydrate metabolism

Isoleucine biosynthesis, pyruvate => 2-oxobutanoate (module M00535, partly present)
(1) Pyruvate => (R)-2-Methylmalate. Reaction R07399. No gene is listed for this step.
(2) (R)-2-Methylmalate <=> 2-Methylmaleate. (R)-2-Methylmalate <=> 2-Methylmaleate + H2O (R03896, EC 4.2.1.35). Catalysed by 3-isopropylmalate/(R)-2-methylmalate dehydratase large subunit: leuC (DKK66_14305); 3-isopropylmalate/(R)-2-methylmalate dehydratase small subunit: leuD (DKK66_14315).
(3) 2-Methylmaleate <=> D-erythro-3-Methylmalate. 2-Methylmaleate + H2O <=> D-erythro-3-Methylmalate (R03898, EC 4.2.1.35). Catalysed by 3-isopropylmalate/(R)-2-methylmalate dehydratase large subunit: leuC; 3-isopropylmalate/(R)-2-methylmalate dehydratase small subunit: leuD.
(4) D-erythro-3-Methylmalate <=> 2-Oxobutanoate. 2-Oxobutanoate + CO2 + NADH + H+ <=> D-erythro-3-Methylmalate + NAD+ (R00994, EC 1.1.1.85). Catalysed by 3-isopropylmalate dehydrogenase: leuB (DKK66_14325).

Further reactions
- Pyruvate => Parapyruvate. Parapyruvate <=> 2 Pyruvate (R00008, EC 4.1.3.17). Catalysed by 4-hydroxy-4-methyl-2-oxoglutarate aldolase: ligK (DKK66_18680).
- Pyruvate => (S)-2-Acetolactate. (S)-2-Acetolactate + CO2 <=> 2 Pyruvate (R00226, EC 2.2.1.6). Catalysed by acetolactate synthase I/II/III large subunit: ilvB (DKK66_08750); acetolactate synthase I/III small subunit: DKK66_08755.
- Itaconate <=> Itaconyl-CoA. ATP + Itaconate + CoA <=> ADP + Orthophosphate + Itaconyl-CoA (R02404, EC 6.2.1.5). Catalysed by succinyl-CoA synthetase alpha subunit: DKK66_03065; succinyl-CoA synthetase beta subunit: DKK66_03070.

Compounds on the reference map, across all species
Pyruvate; Acetyl-CoA; L-Glutamate; 2-Oxoglutarate; Acetate; Glyoxylate; Propanoyl-CoA; 2-Oxobutanoate; cis-Aconitate; Itaconate; Itaconyl-CoA; 4-Methylene-L-glutamate; (R)-Acetoin; (3S)-Citramalyl-CoA; 4-Methylene-L-glutamine; Mesaconate; 2-Methylmaleate; trans-Aconitate; (R)-2-Methylmalate; (S)-2-Methylmalate; 2-Hydroxyglutarate; Propanoyl phosphate; L-threo-3-Methylaspartate; (S)-2-Acetolactate; L-erythro-3-Methylmalyl-CoA; 2-Methylfumaryl-CoA; L-threo-3-Methylmalate; Methyloxaloacetate; D-threo-3-Methylmalate; D-erythro-3-Methylmalate; Parapyruvate; 4-Hydroxy-4-methylglutamate; 4-Methylene-2-oxoglutarate; 4-Methyl-L-glutamate; 2-Hydroxyparaconate

Related pathways
- Glycolysis / Gluconeogenesis; Citrate cycle (TCA cycle); Alanine, aspartate and glutamate metabolism; Valine, leucine and isoleucine biosynthesis; Pyruvate metabolism; Propanoate metabolism; Nicotinate and nicotinamide metabolism
